Organism: Musa acuminata
Source: MapMan bin assignment (PLAZA 5.0)

Genes assigned to this bin (1):
- Ma09_g31430

MapMan bin: Protein biosynthesis > organelle machinery > mitochondrial ribosome > large ribosomal subunit proteome > component mtRPL22
Identifier: 17.7.1.1.21
Parent bin: Protein biosynthesis > organelle machinery > mitochondrial ribosome > large ribosomal subunit proteome
